Organism: Oryza alta
Source: MapMan bin assignment (PLAZA 5.0)

Genes assigned to this bin (2):
- GWHGAZTO088967
- GWHGAZTO073643

MapMan bin: Cytoskeleton organisation > actin and tubulin folding > CCT chaperonin folding complex > subunit eta (CCT7)
Identifier: 20.3.1.7
Parent bin: Cytoskeleton organisation > actin and tubulin folding > CCT chaperonin folding complex
